Organism: Ignavigranum ruoffiae CPL 242382-20, genome GCF_023195815.2 (Bacilli); 4 of 9 orthologous groups of one pathway present.

- PncB, Nicotinate phosphoribosyltransferase (COG1488; EC 6.3.4.21): M0R79_RS00510 (WP_248417163.1, 496 aa)
- NadD, Nicotinate mononucleotide adenylyltransferase (COG1057; EC 2.7.7.18): M0R79_RS02930 (WP_234971705.1, 208 aa)
- NadE, NAD+ synthase (COG0171; EC 6.3.1.5): M0R79_RS00515 (WP_248416863.1, 278 aa)
- PncC, Nicotinamide mononucleotide deamidase (COG1546; EC 3.5.1.42): M0R79_RS04205 (WP_248416291.1, 416 aa)
Not found in this genome: NadB (COG0029), NadA (COG0379), NadC (COG0157), NadR (COG1056), NadR3 (COG3172)

Pathway or system: NAD biosynthesis.
